One subsystem of 28113.3 (emmamglass/ProbioticsAndWomensHealth), a genome-scale metabolic model of Prevotella heparinolytica: 3 reactions and 3 genes.
The model file names no subsystems; reactions are grouped by the subsystem or pathway that their identifiers have in BiGG, VMH, KEGG or MetaCyc, so a group may be only a fragment of its pathway.
Gene identifiers with a prefix, such as hpaz:K756_11830, appear to be sequence matches in KEGG and can belong to other species.

1. (5-L-Glutamyl)-Peptide:Taurine 5-Glutamyltransferase, EC 2.3.2.2
   Taurine + (5-L-Glutamyl)-peptide ⇌ 5-Glutamyl-taurine + Peptide  (cytosol)
   Genes: hpaz:K756_11830

2. Acetyl-Coa:Phosphate Acetyltransferase, EC 2.3.1.8
   Phosphate + Acetyl-CoA ⇌ Acetylphosphate + CoA  (cytosol)
   Genes: bhf:C3V43_11040

3. Acetate Kinase (Ec:2.7.2.1), EC 2.7.2.15
   ATP + Acetate ⇌ ADP + Acetylphosphate  (cytosol)
   Genes: bhf:C3V43_11035

Genes: hpaz:K756_11830, bhf:C3V43_11040, bhf:C3V43_11035

Subsystem: Taurine and hypotaurine metabolism